AGORA2 Vibrio parahaemolyticus PCV08 7: Vitamin B6 metabolism
Organism: Vibrio parahaemolyticus PCV08 7
14 reactions and 20 genes.

1. Erythrose 4-phosphate dehydrogenase (E4PD), EC 1.2.1.72
   D-Erythrose 4-phosphate + H2O + NAD+ ⇌ 4-Phospho-D-erythronate + 2 H+ + NADH  (cytosol)
   Genes: 1276919.3.512.peg or 1276919.3.660.peg

2. Erythronate 4-phosphate (4per) dehydrogenase (PERD), EC 1.1.1.290
   4-Phospho-D-erythronate + NAD+ ⇌ H+ + NADH + 2-Oxo-3-hydroxy-4-phosphobutanoate  (cytosol)
   Genes: 1276919.3.2932_3.peg or 1276919.3.4388_4.peg

3. O-Phospho-4-hydroxy-L-threonine:2-oxoglutarate aminotransferase (OHPBAT), EC 2.6.1.52
   L-glutamate + 2-Oxo-3-hydroxy-4-phosphobutanoate ⇌ 2-Oxoglutarate + O-Phospho-4-hydroxy-L-threonine  (cytosol)
   Genes: 1276919.3.1191.peg

4. 4-Hydroxy-L-threonine synthase (4HTHRS), EC 4.2.3.1
   H2O + O-Phospho-4-hydroxy-L-threonine → 4-Hydroxy-L-threonine + phosphate  (cytosol)
   Genes: VPPCV08_RS0111805 or WP_005479592.1

5. NAD-dependent threonine 4-phosphate dehydrogenase (PHTHRDH), EC 1.1.1.262
   NAD+ + O-Phospho-4-hydroxy-L-threonine ⇌ 2-Amino-3-oxo-4-phosphonooxybutyrate + H+ + NADH  (cytosol)
   Genes: 1276919.3.2490_6.peg

6. 4-hydroxythreonine-4-phosphate dehydrogenase (AMOPBHL), EC 1.1.1.262
   2-Amino-3-oxo-4-phosphonooxybutyrate + H+ → 3-Amino-2-oxopropyl phosphate + CO2  (cytosol)
   Genes: VPPCV08_RS0112440

7. pyridoxine 5-phosphate synthase (PDX5PSYN), EC 2.6.99.2
   3-Amino-2-oxopropyl phosphate + 1-deoxy-D-xylulose 5-phosphate → 2 H2O + H+ + Pyridoxine 5-phosphate + phosphate  (cytosol)
   Genes: 1276919.3.3967.peg

8. Pyridoxine 5-Phosphate Oxidase (PDX5PO), EC 1.4.3.5
   O2 + Pyridoxine 5-phosphate → Hydrogen peroxide + Pyridoxal 5-phosphate  (cytosol)
   Genes: 1276919.3.1424.peg

9. pyridoxine 5-phosphate oxidase (anaerboic (PDX5PO2), EC 1.4.3.5
   NAD+ + Pyridoxine 5-phosphate → H+ + NADH + Pyridoxal 5-phosphate  (cytosol)

10. 4-(phosphonooxy)threonine:NAD oxidoreductase (POTOR)
   NAD+ + O-Phospho-4-hydroxy-L-threonine ⇌ 3-Amino-2-oxopropyl phosphate + CO2 + NADH  (cytosol)
   Genes: VPPCV08_RS0112440

11. Pyridoxamine Kinase (PYDAMK), EC 2.7.1.35
   ATP + Pyridoxamine → ADP + H+ + Pyridoxamine 5-phosphate  (cytosol)
   Genes: (VPPCV08_RS0121285 or VPPCV08_RS0107635 or WP_023585807.1) or (VPPCV08_RS0111810 or WP_020904214.1)

12. Pyridoxamine 5-Phosphate Oxidase (PYAM5POr), EC 1.4.3.5
   H2O + O2 + Pyridoxamine 5-phosphate → Hydrogen peroxide + Ammonium + Pyridoxal 5-phosphate  (cytosol)
   Genes: VPPCV08_RS0107155 or WP_005464888.1

13. Pyridoxal Kinase (PYDXK), EC 2.7.1.35
   ATP + Pyridoxal → ADP + H+ + Pyridoxal 5-phosphate  (cytosol)
   Genes: 1276919.3.1518_11.peg or 1276919.3.4208_11.peg

14. Pyridoxine Kinase (PYDXNK), EC 2.7.1.35
   ATP + Pyridoxine → ADP + H+ + Pyridoxine 5-phosphate  (cytosol)
   Genes: (WP_023585807.1 or VPPCV08_RS0107635 or VPPCV08_RS0121285) or (WP_020904214.1 or VPPCV08_RS0111810)